Path2Models BMID000000141663: Glycosphingolipid biosynthesis - ganglio series
Organism: Cronobacter turicensis (strain DSM 18703 / LMG 23827 / z3032)
2 reactions and 1 gene.
The model assigns no subsystems; reactions are grouped by the KEGG pathway of their KEGG reaction, so a group may be only a fragment of its pathway. Arrows are two-way because the pipeline did not curate directions.

1. (N-Acetylneuraminyl)-galactosylglucosylceramide N-acetylgalactosaminyltransferase, EC 2.4.1.165, 2.4.1.92
   H(+) + UDP + beta-D-GalNAc-(1->4)-[alpha-Neu5Ac-(2->3)]-beta-D-Gal-(1->4)-beta-D-Glc-(1<->1')-Cer <=> UDP-N-acetyl-alpha-D-galactosamine + alpha-N-acetylneuraminyl-(2->3)-alpha-D-galactosyl-(1->4)-beta-D-glucosyl-(1<->1)-ceramide  (intracellular)
   Genes: CTU_12990

2. N-Acetyl-D-galactosaminyl-(N-acetylneuraminyl)-D-galactosyl-D- glucosylceramide N-acetylhexosaminohydrolase, EC 3.2.1.52
   H2O + beta-D-GalNAc-(1->4)-[alpha-Neu5Ac-(2->3)]-beta-D-Gal-(1->4)-beta-D-Glc-(1<->1')-Cer <=> N-acetyl-D-galactosamine + alpha-N-acetylneuraminyl-(2->3)-alpha-D-galactosyl-(1->4)-beta-D-glucosyl-(1<->1)-ceramide  (intracellular)
   Genes: CTU_12990